AGORA2 Oceanobacillus massiliensis str N diop, a genome-scale metabolic model of Oceanobacillus massiliensis str N diop: subsystems with one or two reactions
Reactions are grouped by the subsystem they have in other AGORA2 strains.

Carbon fixation pathways in prokaryotes
- 3-hydroxypropanoyl-CoA(4-) <-> H2O + acryloyl-CoA(4-) in the cytoplasm. 3-Hydroxypropionyl-CoA hydro-lyase, encoded by OMHG_RS05685 or OMHG_RS02155 or OMHG_RS11900 or OMHG_RS06850.

Aminobenzoate degradation
- 4-nitrophenyl phosphate(2-) + H2O -> H+ + phosphate + 4-Hydroxynitrobenzene, p-Nitrophenol in the cytoplasm. 4-Nitrophenyl phosphate phosphohydrolase (EC 3.1.3.1, 3.1.3.2, 3.1.3.41), encoded by OMHG_RS00800 or OMHG_RS15925.
- Benzamide + H2O -> benzoate + Ammonium in the cytoplasm. Acylamide aminohydrolase (EC 3.5.1.4), encoded by OMHG_RS02645.

Methane metabolism
- D-arabino-6-Phospho-hex-3-ulose <-> D-Fructose 6-phosphate in the cytoplasm. 6-phospho-3-hexuloisomerase (EC 5.3.1.27), encoded by OMHG_RS17315 or OMHG_RS13125.
- S-(hydroxymethyl)glutathione(1-) + NADP+ <-> S-formylglutathionate(1-) + H+ + NADPH in the cytoplasm. S-(hydroxymethyl)glutathione:NADP+ oxidoreductase (EC 1.1.1.284), encoded by OMHG_RS12630.

Pentose and glucuronate interconversions
- L-arabinitol + NADP+ <-> L-arabinose + H+ + NADPH in the cytoplasm. L-arabinitol:NADP oxidoreductase (EC 1.1.1.21), encoded by OMHG_RS14055 or OMHG_RS16365 or OMHG_RS15690 or OMHG_RS13035 or OMHG_RS02145.
- aldehydo-D-xylose <-> D-xylulose in the cytoplasm. xylose isomerase (EC 5.3.1.5), encoded by OMHG_RS02720.

Biotin metabolism
- Holocarboxylase (biotin covalent bound to Lys residue of apoC) + ATP + Bicarbonate -> ADP + Carboxybiotin-carboxyl-carrier protein + H+ + phosphate in the cytoplasm. biotin-carboxyl-carrier-protein:carbon-dioxide ligase (ADP-forming), encoded by OMHG_RS10140 and unknown gene and (OMHG_RS10770 or OMHG_RS05695) and OMHG_RS10775.

Porphyrin and chlorophyll metabolism
- Chlorophyllide + NADP+ <-> H+ + NADPH + Protochlorophyllide in the cytoplasm. Chlorophyllide-a:NADP+ 7,8-oxidoreductase, encoded by OMHG_RS14260.
- Divinyl chlorophyllide a + NADP+ <-> Divinylprotochlorophyllide + H+ + NADPH in the cytoplasm. chlorophyllide-a:NADP+ 7,8-oxidoreductase, encoded by OMHG_RS14260.

Others
- NG,NG-Dimethyl-L-arginine + H2O <-> L-citrulline + Dimethylamine in the cytoplasm. NG,NG-Dimethyl-L-arginine dimethylamidohydrolase (EC 3.5.3.18), encoded by OMHG_RS15340.

tRNA Charging
- L-Glutamyl-tRNA(Glu) + H+ + NADPH -> L-Glutamate 1-semialdehyde + NADP+ + tRNA (Glu) in the cytoplasm. glutamyl-tRNA reductase (EC 1.2.1.70), encoded by OMHG_RS11755.
- ATP + L-glutamate + tRNA (Glu) -> AMP + L-Glutamyl-tRNA(Glu) + Diphosphate in the cytoplasm. Glutamyl-tRNA synthetase (EC 6.1.1.17), encoded by OMHG_RS17080.

Miscellaneous
- CO2 + H2O <-> H+ + Bicarbonate in the cytoplasm. Carboxylic Acid Dissociation (EC 4.2.1.1), encoded by OMHG_RS08830.

Biosynthesis of siderophore group nonribosomal peptides
- H2O + Isochorismate -> 2,3-Dihydro-2,3-dihydroxybenzoate + Pyruvate in the cytoplasm. isochorismatase (EC 3.3.2.1), encoded by OMHG_RS07775.

Oxidative phosphorylation
- H2O + Diphosphate -> H+ + 2 phosphate in the cytoplasm. Inorganic Diphosphatase (EC 3.6.1.1), encoded by OMHG_RS01170 or OMHG_RS09485.

Plant polysaccharide degradation
- H2O + Raffinose -> D-Fructose + Melibiose in the cytoplasm. raffinose hydrolyzing enzyme (EC 3.2.1.26), encoded by OMHG_RS09885.

Lipoate metabolism
- ATP + Lipoate <-> lipoyl-AMP(1-) + Diphosphate in the cytoplasm. RE1944 (EC 2.3.1.65), encoded by OMHG_RS08430 or OMHG_RS08535.

Selenoamino acid metabolism
- ATP + H2O + Selenide -> AMP + phosphate + Selenophosphate in the cytoplasm. Selenophosphate Synthase (EC 2.7.9.3), encoded by OMHG_RS13960.